Chondroitin sulfate biosynthesis in Campylorhamphus procurvoides

Class: Glycan metabolism. Proteins placed by automatic annotation (unreviewed entries).

Member: protein xylosyltransferase (EC 2.4.2.26). Genes: Xylt2 (CAMPRO_R10938, A0A851MK27), Xylt1 (CAMPRO_R12649, A0A851MVY4)
  L-seryl-[protein] + UDP-alpha-D-xylose = 3-O-(beta-D-xylosyl)-L-seryl-[protein] + UDP + H(+) [RHEA:50192]
